Arginine biosynthesis - Borrelia venezuelensis
KEGG pathway bvw00220
Organism: Borrelia venezuelensis (Prokaryotes > Bacteria > Spirochaetota > Borrelia)
Projected from a reference pathway through KEGG orthologs, so not all of it need apply to this organism.
Class: Metabolism > Amino acid metabolism

Reactions:
Carbamoyl phosphate => L-Citrulline. Carbamoyl phosphate + L-Ornithine <=> Orthophosphate + L-Citrulline (R01398, EC 2.1.3.3). Catalysed by ornithine carbamoyltransferase: argF (bvRMA01_000856).
Ammonia <=> Carbamoyl phosphate. ATP + Ammonia + HCO3- <=> ADP + Carbamoyl phosphate + H2O (R00150, EC 2.7.2.2). Catalysed by carbamate kinase: arcC (bvRMA01_000858).
L-Arginine <=> L-Citrulline. L-Arginine + H2O <=> L-Citrulline + Ammonia (R00552, EC 3.5.3.6). Catalysed by arginine deiminase: arcA (bvRMA01_000855).
